Protein lipoylation via endogenous pathway in Sphingomonas paucimobilis NBRC 13935

Class: Protein modification. Proteins placed by automatic annotation (unreviewed entries).

Sub-pathway: protein N(6)-(lipoyl)lysine from octanoyl-[acyl-carrier-protein]
Step 1 of 2: lipoyl(octanoyl) transferase (EC 2.3.1.181). Genes: lipB (SP6_58_00110, A0A0C9NGU5)
  octanoyl-[ACP] + L-lysyl-[protein] = N(6)-octanoyl-L-lysyl-[protein] + holo-[ACP] + H(+) [RHEA:17665]
Step 2 of 2: lipoyl synthase (EC 2.8.1.8). Genes: lipA (SP6_14_01400, A0A0C9NE09)
  [[Fe-S] cluster scaffold protein carrying a second [4Fe-4S](2+) cluster] + N(6)-octanoyl-L-lysyl-[protein] + 2 oxidized [2Fe-2S]-[ferredoxin] + 2 S-adenosyl-L-methionine + 4 H(+) = [[Fe-S] cluster scaffold protein] + N(6)-[(R)-dihydrolipoyl]-L-lysyl-[protein] + 4 Fe(3+) + 2 hydrogen sulfide + 2 5'-deoxyadenosine + 2 L-methionine + 2 reduced [2Fe-2S]-[ferredoxin] [RHEA:16585]
